Vitamin B12 metabolism in Blautia obeum ATCC 29174
Subsystem of AGORA2 Blautia obeum ATCC 29174, a genome-scale metabolic model of Blautia obeum ATCC 29174, version 2.01. It holds 31 reactions and 26 genes.

reaction | equation | compartment | EC | gene rule | PMID
Cobinamide adenyltransferase | ATP + Cobinamide + H+ <-> Adenosyl cobinamide + triphosphate(5-) | cytosol | 2.5.1.17 | g.1354.peg.2487 | -
adenosylcobinamide amidohydrolase | adenosyl-cobyric acid + 1-Aminopropan-2-ol <-> Adenosyl cobinamide + H2O | cytosol | 3.5.1.90 | g.1354.peg.3417 | -
Adenosyl cobinamide kinase | Adenosyl cobinamide + ATP -> Adenosyl cobinamide phosphate + ADP + H+ | cytosol | 2.7.1.156 | g.1354.peg.2906 or g.1354.peg.433 | -
Adenosyl cobinamide phosphate guanyltransferase | Adenosyl cobinamide phosphate + GTP + H+ -> Adenosine-GDP-cobinamide + Diphosphate | cytosol | 2.7.1.156 | g.1354.peg.2906 | -
Adenosylcobalamin 5-phosphate synthase | Adenosine-GDP-cobinamide + N1-(alpha-D-ribosyl)-5,6-dimethylbenzimidazole -> Adenosylcobalamin + GMP + H+ | cytosol | 3.1.3.73 | g.1354.peg.2634 | -
Adenosyl cobinamide kinase (GTP) | Adenosyl cobinamide + GTP -> Adenosyl cobinamide phosphate + GDP + H+ | cytosol | 2.7.1.156 | g.1354.peg.2906 or g.1354.peg.433 | -
NADH cobIIalamin oxidoreductase | 2 Cob(I)alamin + H+ + NAD+ <-> 2 Cob(II)alamin + NADH | cytosol | 1.16.1.4 | g.1354.peg.2815 | -
precorrin-6Y C5,15-methyltransferase (decarboxylating) | 2 S-Adenosyl-L-methionine + cobalt-dihydro-precorrin 6 -> 2 S-Adenosyl-L-homocysteine + CO2 + cobalt-precorrin 8 + H+ | cytosol | 2.1.1.132 | g.1354.peg.2784 | -
S adenosyl L methionine precorrin 1 C methyltransferase | S-Adenosyl-L-methionine + Precorrin 1 <-> S-Adenosyl-L-homocysteine + dihydrosirohydrochlorin | cytosol | - | g.1354.peg.1943 or g.1354.peg.1693 | -
S adenosyl L methionine uroporphyrinogen III C methyltransferase | S-Adenosyl-L-methionine + Uroporphyrinogen III <-> S-Adenosyl-L-homocysteine + H+ + Precorrin 1 | cytosol | - | g.1354.peg.1693 or g.1354.peg.1943 | -
precorrin-2 C20-methyltransferase | S-Adenosyl-L-methionine + dihydrosirohydrochlorin -> S-Adenosyl-L-homocysteine + H+ + Precorrin 3 A | cytosol | 2.1.1.130 | g.1354.peg.2074 | -
precorrin-8X methylmutase | cobalt-precorrin 8 <-> Cobyrinate | cytosol | 5.4.1.2 | g.1354.peg.2563 | -
Cob(II)yrinate a,c-diamide synthase (glutamine-hydrolysing) | 2 ATP + Cobyrinate + 2 L-glutamine + H2O -> 2 ADP + Cob(II)yrinate a,c diamide + 2 L-glutamate + H+ + Diphosphate | cytosol | 6.3.1.- | g.1354.peg.2923 | -
cob(I)yrinic acid a,c-diamide adenosyltransferase | ATP + Cob(I)yrinate a,c diamide + H+ -> Adenosyl cobyrinate diamide + triphosphate(5-) | cytosol | 2.5.1.17 | g.1354.peg.2487 | -
adenosylcobyric acid synthase (glutamine-hydrolysing) | Adenosyl cobyrinate diamide + 4 ATP + 4 L-glutamine + 4 H2O -> adenosyl-cobyric acid + 4 ADP + 4 L-glutamate + 4 H+ + 4 phosphate | cytosol | 6.3.5.10 | g.1354.peg.2889 | -
adenosylcobinamide-phosphate synthase | adenosyl-cobyric acid + 1-Aminopropan-2-ol + ATP -> Adenosyl cobinamide + ADP + H+ + phosphate | cytosol | 6.3.1.10 | g.1354.peg.2056 | -
adenosylcobinamide-phosphate synthase | adenosyl-cobyric acid + D-1-Aminopropan-2-ol O-phosphate + ATP -> Adenosyl cobinamide phosphate + ADP + H+ + phosphate | cytosol | 6.3.1.10 | g.1354.peg.2056 | -
precorrin-3B C17-methyltransferase | S-Adenosyl-L-methionine + Precorrin 3B -> S-Adenosyl-L-homocysteine + 3 H+ + Precorrin 4 | cytosol | 2.1.1.131 | g.1354.peg.2872 | -
precorrin-4 C11-methyltransferase | S-Adenosyl-L-methionine + Precorrin 4 -> S-Adenosyl-L-homocysteine + H+ + Precorrin 5 | cytosol | 2.1.1.133 | g.1354.peg.2865 | -
precorrin-6Y C5,15-methyltransferase (decarboxylating) | 2 S-Adenosyl-L-methionine + Precorrin 6B -> 2 S-Adenosyl-L-homocysteine + CO2 + 2 H+ + Precorrin 8 | cytosol | 2.1.1.132 | g.1354.peg.2784 | -
precorrin-8X methylmutase | H+ + Precorrin 8 -> Hydrogenobyrinate | cytosol | 5.4.1.2 | g.1354.peg.2563 | -
Hydrogenobyrinate  <=> Hydrogenobyrinate a,c diamide | 2 ATP + 2 L-glutamine + H2O + Hydrogenobyrinate -> 2 ADP + 2 L-glutamate + H+ + Hydrogenobyrinate a,c diamide + Diphosphate | cytosol | 6.3.5.9, 6.3.5.11 | g.1354.peg.2923 | -
alpha-ribazole 5-phosphate phosphatase | N1-(5-Phospho-alpha-D-ribosyl)-5,6-dimethylbenzimidazole + H2O -> phosphate + N1-(alpha-D-ribosyl)-5,6-dimethylbenzimidazole | cytosol | 3.1.3.- | g.1354.peg.2390 | -
sirohydrochlorin cobaltochelatase, irreversible | Co2+ + sirohydrochlorin -> cobalt-precorrin 2 + H+ | cytosol | 4.99.1.3 | g.1354.peg.1191 or g.1354.peg.2151 or g.1354.peg.1096 or g.1354.peg.1994 | -
precorrin-2 C20-methyltransferase | S-Adenosyl-L-methionine + cobalt-precorrin 2 -> S-Adenosyl-L-homocysteine + cobalt-precorrin 3 + H+ | cytosol | 2.1.1.130 | g.1354.peg.2074 | -
precorrin-3B C17-methyltransferase | S-Adenosyl-L-methionine + cobalt-precorrin 3 -> S-Adenosyl-L-homocysteine + cobalt-precorrin 4 | cytosol | 2.1.1.131 | g.1354.peg.2872 | -
precorrin-4 C11-methyltransferase | S-Adenosyl-L-methionine + cobalt-precorrin 4 -> S-Adenosyl-L-homocysteine + cobalt-precorrin 5 + H+ | cytosol | 2.1.1.133 | g.1354.peg.2865 | -
Precorrin-5 C1-methyltransferase, step 1 | cobalt-precorrin 5 + H2O -> Acetaldehyde + Cobalt-precorrin-5b + H+ | cytosol | - | g.1354.peg.2959 | -
Precorrin-5 C1-methyltransferase, step 2 | S-Adenosyl-L-methionine + Cobalt-precorrin-5b -> S-Adenosyl-L-homocysteine + cobalt-precorrin 6 | cytosol | - | g.1354.peg.2209 | -
sirohydrochlorin ferrochelatase | Fe2+ + sirohydrochlorin -> 3 H+ + Siroheme | cytosol | 2.1.1.107, 1.3.1.76, 4.99.1.4 | g.1354.peg.1693 | -
threonine-phosphate decarboxylase | H+ + L-Threonine O-3-phosphate -> D-1-Aminopropan-2-ol O-phosphate + CO2 | cytosol | 4.1.1.81 | g.1354.peg.3308 or g.1354.peg.2823 or g.1354.peg.3230 | -